Oxidoreductases: acting on other nitrogenous compounds as donors (EC 1.7) in the metabolic network seed_Seed100226_1 of Streptomyces coelicolor (strain ATCC BAA-471 / A3(2) / M145)

- Nitrite reductase (NAD(P)H) (rxn00569): nitrite + 3 NADPH + 5 H(+) => 3 NADP(+) + NH4(+) + 2 H2O [cytoplasm]. Genes: peg.2452 and peg.2453. EC 1.7.1.4
- NIRBD-RXN.c (rxn00568): nitrite + 3 NADH + 5 H(+) => 3 NAD(+) + NH4(+) + 2 H2O [cytoplasm]. Genes: (peg.2438 and peg.2452 and peg.2453) or (peg.2452 and peg.2453 and peg.7308). EC 1.7.1.15, 1.7.1.4
- Urate:oxygen oxidoreductase (rxn01523): urate + O2 + H2O <=> (S)-5-hydroxyisourate + H2O2 [cytoplasm]. Genes: peg.4814 or peg.6154. EC 1.7.3.3
- Ferrocytochrome-c:oxygen oxidoreductase (rxn00058): 4 Cytochrome c3 + 2 H2O <=> 4 Cytochrome c2 + O2 [cytoplasm]. Genes: peg.2117 or (peg.2121 and peg.2122) or peg.7168. EC 1.7.2.1
